Tetrahydrofolate interconversion in Caulobacter vibrioides OR37

Class: One-carbon metabolism. Proteins placed by automatic annotation (unreviewed entries).

Member: glycine hydroxymethyltransferase (EC 2.1.2.1); D-alanine 2-hydroxymethyltransferase (EC 2.1.2.7). Genes: glyA (OR37_03805, R0E3X9)
  (6R)-5,10-methylene-5,6,7,8-tetrahydrofolate + glycine + H2O = (6S)-5,6,7,8-tetrahydrofolate + L-serine [RHEA:15481]
  (6R)-5,10-methylene-5,6,7,8-tetrahydrofolate + D-alanine + H2O = 2-methylserine + (6S)-5,6,7,8-tetrahydrofolate [RHEA:10064]
Member: methylenetetrahydrofolate reductase (NADH) (EC 1.5.1.54); methylenetetrahydrofolate reductase [NAD(P)H] (EC 1.5.1.20). Genes: OR37_02892 (R0EGQ4)
  (6S)-5-methyl-5,6,7,8-tetrahydrofolate + NAD(+) = (6R)-5,10-methylene-5,6,7,8-tetrahydrofolate + NADH + H(+) [RHEA:19821]
Member: methenyltetrahydrofolate cyclohydrolase (EC 3.5.4.9); methylenetetrahydrofolate dehydrogenase (NADP(+)) (EC 1.5.1.5). Genes: folD (OR37_02228, R0EL11)
  (6R)-5,10-methenyltetrahydrofolate + H2O = (6R)-10-formyltetrahydrofolate + H(+) [RHEA:23700]
  (6R)-5,10-methylene-5,6,7,8-tetrahydrofolate + NADP(+) = (6R)-5,10-methenyltetrahydrofolate + NADPH [RHEA:22812]
